AGORA2 Bifidobacterium breve ACS 071 V Sch8b: Lipopolysaccharide biosynthesis
Organism: Bifidobacterium breve ACS 071 V Sch8b
3 reactions and 6 genes.

1. Glucosyltransferase IV, reversible, EC 2.4.1.-
   hydrogenphosphate + Sucrose <=> D-Fructose + D-Glucose 1-phosphate  (cytosol)
   Genes: HMPREF9228_RS00490 or HMPREF9228_RS01760 or WP_014483282.1

2. 3-deoxy-manno-octulosonate cytidylyltransferase, EC 2.7.7.38
   CTP + 3-Deoxy-D-manno-2-octulosonate => CMP-3-deoxy-D-manno-octulosonate + Diphosphate  (cytosol)
   Genes: HMPREF9228_RS03745

3. dTDP-4-dehydrorhamnose reductase, reversible, EC 1.1.1.133
   dTDP-4-dehydro-6-deoxy-L-mannose(2-) + proton + Nicotinamide adenine dinucleotide phosphate - reduced <=> dTDP-L-rhamnose + Nicotinamide adenine dinucleotide phosphate  (cytosol)
   Genes: (HMPREF9228_RS09090 or WP_014484371.1) or (WP_014484371.1 or HMPREF9228_RS09090)

Genes: HMPREF9228_RS00490, HMPREF9228_RS01760, WP_014483282.1, HMPREF9228_RS03745, HMPREF9228_RS09090, WP_014484371.1